N(7)-methylguanine-tRNA biosynthesis in Selaginella moellendorffii

Class: tRNA modification. Proteins placed by automatic annotation (unreviewed entries).

Member: tRNA (guanine(46)-N(7))-methyltransferase (EC 2.1.1.33). Genes: SELMODRAFT_80373 (D8QWG7), SELMODRAFT_101998 (D8RUA0)
  guanosine(46) in tRNA + S-adenosyl-L-methionine = N(7)-methylguanosine(46) in tRNA + S-adenosyl-L-homocysteine [RHEA:42708]
Other members. Genes: SELMODRAFT_405317 (D8QWY8), SELMODRAFT_441617 (D8RL23)
